One subsystem of Gut microbiome atlas model msp_0973, a genome-scale metabolic model of unclassified Erysipelotrichaceae (metagenomic species pangenome msp_0973): 7 reactions.
The model file names no subsystems; reactions are grouped by the subsystem or pathway that their identifiers have in BiGG, VMH, KEGG or MetaCyc, so a group may be only a fragment of its pathway.

reaction | equation | compartment | EC | gene rule | PMID
Pyruvate:carbon-dioxide ligase (ADP-forming) | ATP + Pyruvate + H2CO3 ⇌ ADP + Phosphate + Oxaloacetate + H+ | cytosol | 6.4.1.1 | - | -
Citrate oxaloacetate-lyase ((pro-3S)-CH2COO- -> acetyl-CoA) | H2O + Acetyl-CoA + Oxaloacetate → CoA + H+ + Citrate | cytosol | 2.3.3.1, 2.3.3.3, 4.1.3.7 | - | -
citrate hydro-lyase | Citrate ⇌ H2O + cis-Aconitate | cytosol | 4.2.1.3, 4.2.1.4 | - | -
isocitrate hydro-lyase | Isocitrate ⇌ H2O + cis-Aconitate | cytosol | 4.2.1.3 | - | -
Isocitrate:NAD+ oxidoreductase (decarboxylating) | NAD + Isocitrate → NADH + CO2 + 2-Oxoglutarate | cytosol | 1.1.1.41, 1.1.1.286 | - | -
(S)-Malate hydro-lyase | L-Malate ⇌ H2O + Fumarate | cytosol | 4.2.1.2 | - | -
Succinate:ubiquinone oxidoreductase | Succinate + Q ⇌ Fumarate + QH2 | cytosol | 1.3.5.1 | - | -

Subsystem: Citrate cycle (TCA cycle)